Secondary metabolism > phenolics > flavonoid biosynthesis > flavanones
Daucus carota, MapMan bin assignment (PLAZA 5.0)

Identifier: 9.2.2.3
Parent bin: Secondary metabolism > phenolics > flavonoid biosynthesis
Child terms with annotated genes: Secondary metabolism > phenolics > flavonoid biosynthesis > flavanones > chalcone isomerase (2)

Secondary metabolism > phenolics > flavonoid biosynthesis > flavanones > chalcone isomerase (2):
- DCAR_019805
- DCAR_027694
